L-phenylalanine biosynthesis in Helicobacter magdeburgensis

Class: Amino-acid biosynthesis. Proteins placed by automatic annotation (unreviewed entries).

Sub-pathway: phenylpyruvate from prephenate
Step 1 of 1: prephenate dehydratase (EC 4.2.1.51); chorismate mutase (EC 5.4.99.5). Genes: pheA (LS74_006430, A0A4U8SYW7)
  prephenate + H(+) = 3-phenylpyruvate + CO2 + H2O [RHEA:21648]
  chorismate = prephenate [RHEA:13897]
